# Cytoskeleton organisation > nuclear dynamics > nuclear movement > myosin-SUN-WIP adaptor (WIT)

Organism: Utricularia gibba
Source: MapMan bin assignment (PLAZA 5.0)

Genes assigned to this bin (2):
- unitig_52.g17630
- unitig_699.g19902

Identifier: 20.4.2.2
Parent bin: Cytoskeleton organisation > nuclear dynamics > nuclear movement
